Urea degradation in Rhizoclosmatium globosum

Class: Nitrogen metabolism. Proteins placed by automatic annotation (unreviewed entries).

Sub-pathway: CO(2) and NH(3) from urea (urease route)
Step 1 of 1: urease (EC 3.5.1.5). Genes: BCR33DRAFT_712035 (A0A1Y2CXY4)
  urea + 2 H2O + H(+) = hydrogencarbonate + 2 NH4(+) [RHEA:20557]
